Chorismate biosynthesis in Emiliania huxleyi CCMP1516

Class: Metabolic intermediate biosynthesis. Proteins placed by automatic annotation (unreviewed entries).

Sub-pathway: chorismate from D-erythrose 4-phosphate and phosphoenolpyruvate
Step 1 of 7: 3-deoxy-7-phosphoheptulonate synthase (EC 2.5.1.54). Genes: EMIHUDRAFT_247690 (A0A0D3IL26), EMIHUDRAFT_449277 (A0A0D3KEH6)
  D-erythrose 4-phosphate + phosphoenolpyruvate + H2O = 7-phospho-2-dehydro-3-deoxy-D-arabino-heptonate + phosphate [RHEA:14717]
Step 6 of 7: 3-phosphoshikimate 1-carboxyvinyltransferase (EC 2.5.1.19). Genes: EMIHUDRAFT_462466 (A0A0D3KIC2), EMIHUDRAFT_632235 (A0A0D3KWS9)
  3-phosphoshikimate + phosphoenolpyruvate = 5-O-(1-carboxyvinyl)-3-phosphoshikimate + phosphate [RHEA:21256]
Step 7 of 7: chorismate synthase (EC 4.2.3.5). Genes: EMIHUDRAFT_453474 (A0A0D3I543), EMIHUDRAFT_453481 (A0A0D3I562)
  5-O-(1-carboxyvinyl)-3-phosphoshikimate = chorismate + phosphate [RHEA:21020]

Not placed at a step:
Other members. Genes: EMIHUDRAFT_453479 (A0A0D3I561)
